L-threonine biosynthesis in Rhododendron williamsianum

Class: Amino-acid biosynthesis. Proteins placed by automatic annotation (unreviewed entries).

Sub-pathway: L-threonine from L-aspartate
Step 1 of 5: aspartate kinase (EC 2.7.2.4). Genes: C3L33_13302 (A0A6A4LJP8)
  L-aspartate + ATP = 4-phospho-L-aspartate + ADP [RHEA:23776]
Step 1 of 5: aspartate kinase (EC 2.7.2.4); homoserine dehydrogenase (EC 1.1.1.3). Genes: C3L33_05653 (A0A6A4LWL8), C3L33_03834 (A0A6A4MAG4)
  L-aspartate + ATP = 4-phospho-L-aspartate + ADP [RHEA:23776]
  L-homoserine + NADP(+) = L-aspartate 4-semialdehyde + NADPH + H(+) [RHEA:15761]
Step 3 of 5: homoserine dehydrogenase (EC 1.1.1.3). Genes: C3L33_06013 (A0A6A4LRZ5)
  L-homoserine + NADP(+) = L-aspartate 4-semialdehyde + NADPH + H(+) [RHEA:15761]
Step 5 of 5: threonine synthase (EC 4.2.3.1). Genes: C3L33_00143 (A0A6A4MMP4)
  O-phospho-L-homoserine + H2O = L-threonine + phosphate [RHEA:10840]
